UMP biosynthesis via de novo pathway in Marinobacter salsuginis

Class: Pyrimidine metabolism. Proteins placed by automatic annotation (unreviewed entries).

Sub-pathway: (S)-dihydroorotate from bicarbonate
Step 1 of 3: carbamoyl-phosphate synthase (glutamine-hydrolyzing) (EC 6.3.5.5); glutaminase (EC 3.5.1.2). Genes: carA (MS5N3_12660, A0A5M3PLR1)
  hydrogencarbonate + L-glutamine + 2 ATP + H2O = carbamoyl phosphate + L-glutamate + 2 ADP + phosphate + 2 H(+) [RHEA:18633]
  L-glutamine + H2O = L-glutamate + NH4(+) [RHEA:15889]
Step 1 of 3: carbamoyl-phosphate synthase (glutamine-hydrolyzing) (EC 6.3.5.5); carbamoyl-phosphate synthase (ammonia) (EC 6.3.4.16). Genes: carB (MS5N3_12650, A0A5M3PLL2)
  hydrogencarbonate + L-glutamine + 2 ATP + H2O = carbamoyl phosphate + L-glutamate + 2 ADP + phosphate + 2 H(+) [RHEA:18633]
  hydrogencarbonate + NH4(+) + 2 ATP = carbamoyl phosphate + 2 ADP + phosphate + 2 H(+) [RHEA:18029]
Step 2 of 3: aspartate carbamoyltransferase (EC 2.1.3.2). Genes: pyrB (MS5N3_16870, A0A5M3PNB2)
  carbamoyl phosphate + L-aspartate = N-carbamoyl-L-aspartate + phosphate + H(+) [RHEA:20013]
Step 3 of 3: dihydroorotase (EC 3.5.2.3). Genes: pyrC (MS5N3_22930, A0A5M3PPG1)
  (S)-dihydroorotate + H2O = N-carbamoyl-L-aspartate + H(+) [RHEA:24296]

Sub-pathway: orotate from (S)-dihydroorotate (quinone route)
Step 1 of 1: dihydroorotate dehydrogenase (quinone) (EC 1.3.5.2). Genes: pyrD (MS5N3_31930, A0A5M3PS24)
  (S)-dihydroorotate + a quinone = orotate + a quinol [RHEA:30187]

Sub-pathway: UMP from orotate
Step 1 of 2: orotate phosphoribosyltransferase (EC 2.4.2.10). Genes: pyrE (MS5N3_35990, A0A5M3Q3X5)
  orotidine 5'-phosphate + diphosphate = orotate + 5-phospho-alpha-D-ribose 1-diphosphate [RHEA:10380]
Step 2 of 2: orotidine-5'-phosphate decarboxylase (EC 4.1.1.23). Genes: pyrF (MS5N3_31990, A0A5M3PS99)
  orotidine 5'-phosphate + H(+) = UMP + CO2 [RHEA:11596]

Not placed at a step:
Other members. Genes: MS5N3_15680 (A0A5M3PML3)
